RNA polymerase in Zymobacter palmae IAM14233

Genome GCF_003610015.1 (Gammaproteobacteria); 8 of 16 orthologous groups present.

- RpoA, DNA-directed RNA polymerase, alpha subunit/40 kD subunit (COG0202): ZBT109_RS01590 (WP_027704536.1, 332 aa)
- RpoB, DNA-directed RNA polymerase, beta subunit/140 kD subunit (COG0085): ZBT109_RS01430 (WP_027704505.1, 1358 aa)
- RpoC, DNA-directed RNA polymerase, beta' subunit/160 kD subunit (COG0086): ZBT109_RS01435 (WP_027704506.1, 1404 aa)
- RpoD, DNA-directed RNA polymerase, sigma subunit (sigma70/sigma32) (COG0568): ZBT109_RS02295 (WP_027704838.1, 290 aa), ZBT109_RS10035 (WP_027704738.1, 318 aa), ZBT109_RS10155 (WP_027705937.1, 617 aa)
- RpoE, DNA-directed RNA polymerase specialized sigma subunit, sigma24 family (COG1595): ZBT109_RS09505 (WP_027705137.1, 199 aa)
- RpoN, DNA-directed RNA polymerase specialized sigma subunit, sigma54 homolog (COG1508): ZBT109_RS10460 (WP_038279160.1, 480 aa)
- RpoZ, DNA-directed RNA polymerase, subunit K/omega (COG1758): ZBT109_RS13320 (WP_027704332.1, 83 aa)
- FliA, DNA-directed RNA polymerase specialized sigma subunit (COG1191): ZBT109_RS07690 (WP_027705529.1, 235 aa), ZBT109_RS09255 (WP_232012835.1, 269 aa)
Not found in this genome: RpoE (COG3343), RpoEps (COG5503), RpoF (COG1460), RPB5 (COG2012), RPB7 (COG1095), RPB9 (COG1594), RPB11 (COG1761), RPC10 (COG1996)
